MapMan bin: Amino acid metabolism > biosynthesis > aspartate family > aspartate-derived amino acids > methionine > S-methylmethionine cycle > homocysteine S-methyltransferase
Species: Chondrus crispus
Database: MapMan bin assignment (Mercator4 X4, Ensembl Plants 39)
Identifier: 4.1.2.2.6.3.1
Parent bin: Amino acid metabolism > biosynthesis > aspartate family > aspartate-derived amino acids > methionine > S-methylmethionine cycle

Genes assigned to this bin (1):
- CHC_T00005524001 (hypothetical protein)
